Arginine and proline metabolism - Bacillus tequilensis
KEGG pathway bteq00330
Organism: Bacillus tequilensis (Prokaryotes > Bacteria > Bacilli > Bacillus)
Derived from the reference map by orthology, which does not show that the pathway is active here.
Only part of this genome's gene assignments is listed here.
Class: Metabolism > Amino acid metabolism

Polyamine biosynthesis, arginine => agmatine => putrescine => spermidine (module M00133, complete in this genome)
Step 1: L-Arginine => Agmatine. L-Arginine <=> Agmatine + CO2 (R00566, EC 4.1.1.19). Catalysed by arginine decarboxylase: speA (G4P54_07660).
Step 2: Agmatine => Putrescine. Agmatine + H2O <=> Putrescine + Urea (R01157, EC 3.5.3.11). Catalysed by agmatinase: speB (G4P54_19330).
Step 3: New starting compound: S-Adenosyl-L-methionine => S-Adenosylmethioninamine. S-Adenosyl-L-methionine + H+ <=> S-Adenosylmethioninamine + CO2 (R00178, EC 4.1.1.50). Catalysed by S-adenosylmethionine decarboxylase: G4P54_14780.
Step 4: S-Adenosylmethioninamine + Putrescine => Spermidine. S-Adenosylmethioninamine + Putrescine <=> 5'-Methylthioadenosine + Spermidine (R01920, EC 2.5.1.16). Catalysed by spermidine synthase: speE (G4P54_19335).

Proline metabolism (module M00972, complete in this genome)
Step 1: L-Ornithine <=> L-Glutamate 5-semialdehyde. L-Ornithine + 2-Oxoglutarate <=> L-Glutamate 5-semialdehyde + L-Glutamate (R00667, EC 2.6.1.13). Catalysed by ornithine--oxo-acid transaminase: rocD (G4P54_20625).
Step 2: L-Glutamate 5-semialdehyde <=> (S)-1-Pyrroline-5-carboxylate. L-Glutamate 5-semialdehyde <=> (S)-1-Pyrroline-5-carboxylate + H2O (R03314). Non-enzymatic.
Step 3: (S)-1-Pyrroline-5-carboxylate <=> L-Proline. L-Proline + NAD+ <=> (S)-1-Pyrroline-5-carboxylate + NADH + H+ (R01248, EC 1.5.1.2). Catalysed by pyrroline-5-carboxylate reductase: G4P54_06790, proC (G4P54_10590), proC (G4P54_12455). Alternatively: L-Proline + NADP+ <=> (S)-1-Pyrroline-5-carboxylate + NADPH + H+ (R01251, EC 1.5.1.2). Catalysed by pyrroline-5-carboxylate reductase: G4P54_06790, proC.
Step 4: L-Proline => (S)-1-Pyrroline-5-carboxylate. L-Proline + Quinone <=> (S)-1-Pyrroline-5-carboxylate + Hydroquinone (R01253, EC 1.5.5.2). Catalysed by proline dehydrogenase: G4P54_01810, G4P54_16835.

Proline biosynthesis, glutamate => proline (module M00015, complete in this genome)
Step 1: L-Glutamate => L-Glutamyl 5-phosphate. ATP + L-Glutamate <=> ADP + L-Glutamyl 5-phosphate (R00239, EC 2.7.2.11). Catalysed by glutamate 5-kinase: G4P54_06895, proB (G4P54_10585).
Step 2: L-Glutamyl 5-phosphate => L-Glutamate 5-semialdehyde. L-Glutamate 5-semialdehyde + Orthophosphate + NADP+ <=> L-Glutamyl 5-phosphate + NADPH + H+ (R03313, EC 1.2.1.41). Catalysed by glutamate-5-semialdehyde dehydrogenase: proA (G4P54_06900).
Step 3: L-Glutamate 5-semialdehyde <=> (S)-1-Pyrroline-5-carboxylate. L-Glutamate 5-semialdehyde <=> (S)-1-Pyrroline-5-carboxylate + H2O (R03314). Non-enzymatic.
Step 4: (S)-1-Pyrroline-5-carboxylate <=> L-Proline. Reaction R01251 (G4P54_06790, proC), as in step 3 of module M00972.

GABA biosynthesis, eukaryotes, putrescine => GABA (module M00135, partly present)
Step 1: Putrescine => N-Acetylputrescine. Reaction R01156.
Step 2: N-Acetylputrescine => N4-Acetylaminobutanal. N-Acetylputrescine + H2O + Oxygen <=> N4-Acetylaminobutanal + Ammonia + Hydrogen peroxide (R04025, EC 1.4.3.4). Catalysed by monoamine oxidase: G4P54_10790.
Step 3: N4-Acetylaminobutanal => 4-Acetamidobutanoate. N4-Acetylaminobutanal + NAD+ + H2O <=> 4-Acetamidobutanoate + NADH + H+ (R05050, EC 1.2.1.3). Catalysed by aldehyde dehydrogenase (NAD+): dhaS (G4P54_11100), G4P54_19530, G4P54_19975, G4P54_20435.
Step 4: 4-Acetamidobutanoate => 4-Aminobutanoate. Reaction R01987.

Further reactions
  L-Glutamate 5-semialdehyde => L-Glutamate. L-Glutamate 5-semialdehyde + NADP+ + H2O <=> L-Glutamate + NADPH + H+ (R13148, EC 1.2.1.88). Catalysed by 1-pyrroline-5-carboxylate dehydrogenase: pruA (G4P54_01815).
  L-Arginine => L-Ornithine. L-Arginine + H2O <=> L-Ornithine + Urea (R00551, EC 3.5.3.1). Catalysed by arginase: rocF (G4P54_20615).
  N(omega)-Hydroxyarginine => Nitric oxide. 2 N(omega)-Hydroxyarginine + Reduced flavodoxin + 2 Oxygen <=> 2 L-Citrulline + 2 Nitric oxide + Oxidized flavodoxin + 2 H2O (R11713, EC 1.14.14.47). Catalysed by nitric-oxide synthase, bacterial: G4P54_04000.
  L-Arginine => N(omega)-Hydroxyarginine. 2 L-Arginine + 2 Reduced flavodoxin + 2 Oxygen <=> 2 N(omega)-Hydroxyarginine + 2 Oxidized flavodoxin + 2 H2O (R11712, EC 1.14.14.47). Catalysed by nitric-oxide synthase, bacterial: G4P54_04000.
  4-Aminobutyraldehyde => 4-Aminobutanoate. 4-Aminobutyraldehyde + NADP+ + H2O <=> 4-Aminobutanoate + NADPH + H+ (R01986, EC 1.2.1.3). Catalysed by aldehyde dehydrogenase (NAD+): dhaS, G4P54_19530, G4P54_19975, G4P54_20435.
  4-Aminobutyraldehyde => 4-Aminobutanoate. 4-Aminobutyraldehyde + NAD+ + H2O <=> 4-Aminobutanoate + NADH + H+ (R02549, EC 1.2.1.3). Catalysed by aldehyde dehydrogenase (NAD+): dhaS, G4P54_19530, G4P54_19975, G4P54_20435.
  L-Glutamate 5-semialdehyde => L-Glutamate. L-Glutamate 5-semialdehyde + NAD+ + H2O <=> L-Glutamate + NADH + H+ (R00245, EC 1.2.1.88). Catalysed by 1-pyrroline-5-carboxylate dehydrogenase: pruA.
  (S)-1-Pyrroline-5-carboxylate => L-Glutamate. (S)-1-Pyrroline-5-carboxylate + NAD+ + 2 H2O <=> L-Glutamate + NADH + H+ (R00707, EC 1.2.1.88). Catalysed by 1-pyrroline-5-carboxylate dehydrogenase: pruA.
  L-1-Pyrroline-3-hydroxy-5-carboxylate => Hydroxyproline. Hydroxyproline + NAD+ <=> L-1-Pyrroline-3-hydroxy-5-carboxylate + NADH + H+ (R03291, EC 1.5.1.2). Catalysed by pyrroline-5-carboxylate reductase: G4P54_06790, proC.
  L-1-Pyrroline-3-hydroxy-5-carboxylate => Hydroxyproline. Hydroxyproline + NADP+ <=> L-1-Pyrroline-3-hydroxy-5-carboxylate + NADPH + H+ (R03293, EC 1.5.1.2). Catalysed by pyrroline-5-carboxylate reductase: G4P54_06790, proC.
  L-4-Hydroxyglutamate semialdehyde => L-erythro-4-Hydroxyglutamate. L-erythro-4-Hydroxyglutamate + NADH + H+ <=> L-4-Hydroxyglutamate semialdehyde + NAD+ + H2O (R05051, EC 1.2.1.88). Catalysed by 1-pyrroline-5-carboxylate dehydrogenase: pruA.
  L-erythro-4-Hydroxyglutamate => (4R)-4-Hydroxy-2-oxoglutarate. L-erythro-4-Hydroxyglutamate + 2-Oxoglutarate <=> (4R)-4-Hydroxy-2-oxoglutarate + L-Glutamate (R05052, EC 2.6.1.1). Catalysed by aspartate aminotransferase: aspB (G4P54_11725); aspartate aminotransferase: G4P54_05095.
  L-erythro-4-Hydroxyglutamate => (4R)-4-Hydroxy-2-oxoglutarate. D-Aspartate + (4R)-4-Hydroxy-2-oxoglutarate <=> Oxaloacetate + L-erythro-4-Hydroxyglutamate (R05053, EC 2.6.1.21). Catalysed by D-alanine transaminase: dat (G4P54_05140).
  L-1-Pyrroline-3-hydroxy-5-carboxylate => L-erythro-4-Hydroxyglutamate. L-1-Pyrroline-3-hydroxy-5-carboxylate + NAD+ + 2 H2O <=> L-erythro-4-Hydroxyglutamate + NADH + H+ (R04444, EC 1.2.1.88). Catalysed by 1-pyrroline-5-carboxylate dehydrogenase: pruA.
  L-1-Pyrroline-3-hydroxy-5-carboxylate => L-erythro-4-Hydroxyglutamate. L-1-Pyrroline-3-hydroxy-5-carboxylate + NADP+ + 2 H2O <=> L-erythro-4-Hydroxyglutamate + NADPH + H+ (R04445, EC 1.2.1.88). Catalysed by 1-pyrroline-5-carboxylate dehydrogenase: pruA.

Modules complete in this genome
  Polyamine biosynthesis, arginine => agmatine => putrescine => spermidine (M00133)
  Proline biosynthesis, glutamate => proline (M00015)
  Proline degradation, proline => glutamate (M00970)
  Proline metabolism (M00972)
